Valine, leucine and isoleucine degradation in unclassified Bacteroides (metagenomic species pangenome msp_0219)
Subsystem of Gut microbiome atlas model msp_0219, a genome-scale metabolic model of unclassified Bacteroides (metagenomic species pangenome msp_0219). It holds 8 reactions.
The model file names no subsystems; reactions are grouped by the subsystem or pathway that their identifiers have in BiGG, VMH, KEGG or MetaCyc, so a group may be only a fragment of its pathway.

1. (R)-2-Methyl-3-oxopropanoyl-CoA CoA-carbonylmutase (rxn00602), EC 5.4.99.2
   L-methylmalonyl-CoA <=> Succinyl-CoA  (cytosol)

2. L-Leucine:2-oxoglutarate aminotransferase (rxn00806), EC 2.6.1.42, 2.6.1.6, 2.6.1.67
   2-Oxoglutarate + L-Leucine <=> L-Glutamate + 4MOP  (cytosol)

3. L-Valine:2-oxoglutarate aminotransferase (rxn00903), EC 2.6.1.42, 2.6.1.6
   2-Oxoglutarate + L-Valine <=> L-Glutamate + 3-Methyl-2-oxobutanoate  (cytosol)

4. L-Isoleucine:2-oxoglutarate aminotransferase (rxn01575), EC 2.6.1.42
   2-Oxoglutarate + L-Isoleucine <=> L-Glutamate + 3MOP  (cytosol)

5. Propanoyl-CoA:carbon-dioxide ligase (ADP-forming) (rxn01355), EC 6.4.1.3
   ATP + Propionyl-CoA + H2CO3 => ADP + Phosphate + H+ + D-methylmalonyl-CoA  (cytosol)

6. (R)-2-Methyl-3-oxopropanoyl-CoA 2-epimerase (rxn01996), EC 5.1.99.1
   L-methylmalonyl-CoA <=> D-methylmalonyl-CoA  (cytosol)

7. (S)-Methylmalonate semialdehyde:NAD+ oxidoreductase (rxn02729), EC 1.2.1.3
   H2O + NAD + 3-Oxo-2-methylpropanoate => NADH + 2 H+ + Methylmalonate  (cytosol)

8. 3-Methylbutanoyl-CoA:(acceptor) 2,3-oxidoreductase (rxn02866), EC 1.3.99.3, 1.3.99.10
   FADH2 + Dimethylacryloyl-CoA => FAD + Isovaleryl-CoA  (cytosol)